A KEGG organism pathway
Organism: Rickettsiales bacterium Ac37b (Prokaryotes > Bacteria > Alphaproteobacteria > unclassified Rickettsiales)
The steps and any description are KEGG's general ones. This genome's genes are matched to them by orthology.

Reaction sequence 1 (genes listed for only part of it):
1. D-Glucose 1-phosphate => dTDP-glucose. dTTP + D-Glucose 1-phosphate <=> Diphosphate + dTDP-glucose (R02328, EC 2.7.7.24). Catalysed by glucose-1-phosphate thymidylyltransferase: rmlA (NOVO_01855).
2. dTDP-glucose => dTDP-4-oxo-6-deoxy-D-glucose. dTDP-glucose <=> dTDP-4-oxo-6-deoxy-D-glucose + H2O (R06513, EC 4.2.1.46). Catalysed by dTDP-glucose 4,6-dehydratase: rffG (NOVO_04740).
3. dTDP-4-oxo-6-deoxy-D-glucose => dTDP-4-dehydro-beta-L-rhamnose. Reaction R06514. No gene is listed for this step.
4. dTDP-4-dehydro-beta-L-rhamnose => dTDP-L-rhamnose. Reaction R02777. No gene is listed for this step.

This pathway is Polyketide sugar unit biosynthesis - Rickettsiales bacterium Ac37b.
KEGG pathway rbt00523
Class: Metabolism > Metabolism of terpenoids and polyketides
